One subsystem of 2653933.3 (emmamglass/ProbioticsAndWomensHealth), a genome-scale metabolic model of Citrobacter telavivensis: 17 reactions and 20 genes.
The model file names no subsystems; reactions are grouped by the subsystem or pathway that their identifiers have in BiGG, VMH, KEGG or MetaCyc, so a group may be only a fragment of its pathway.
The model names genes by KEGG entries, such as cama:F384_20070. These are probably homologs, not this organism's own genes.

1. (S)-2-acetolactate pyruvate-lyase (carboxylating), EC 2.2.1.6, 4.1.3.18
   2 Pyruvate + H+ → CO2 + (2S)-2-hydroxy-2-methyl-3-oxobutanoate  (cytosol)
   Genes: cama:F384_20070 or cama:F384_20485 or caf:AL524_02870 or cir:C2U53_04490 or rub:GBA63_11955 or caf:AL524_22065 or msa:Mycsm_04004 or cfar:CI104_25015

2. (R)-2,3-Dihydroxy-3-methylbutanoate:NADP+ oxidoreductase (isomerizing), EC 1.1.1.86
   NADPH + H+ + (2S)-2-hydroxy-2-methyl-3-oxobutanoate ⇌ NADP + (2R)-2,3-dihydroxy-3-methylbutanoate  (cytosol)
   Genes: cama:F384_20515

3. (R)-2,3-Dihydroxy-3-methylbutanoate hydro-lyase, EC 4.2.1.9
   (2R)-2,3-dihydroxy-3-methylbutanoate → 3-Methyl-2-oxobutanoate + H2O  (cytosol)
   Genes: klw:DA718_10645 or cama:F384_20495 or cama:F384_18620

4. Valine--Pyruvate Aminotransferase, EC 2.6.1.66
   L-Valine + Pyruvate ⇌ L-Alanine + 3-Methyl-2-oxobutanoate  (cytosol)
   Genes: lhk:LHK_02491 or nei:BG910_00260 or cfar:CI104_00795 or caf:AL524_10670

5. 2-Isopropylmalate Synthase, EC 2.3.3.13, 4.1.3.12
   H2O + Acetyl-CoA + 3-Methyl-2-oxobutanoate → CoA + H+ + 2-Isopropylmalate  (cytosol)
   Genes: caf:AL524_22080

6. Isopropylmalate Isomerase, EC 4.2.1.33
   2-Isopropylmalate ⇌ H2O + 2-Isopropylmaleate  (cytosol)
   Genes: sty:STY0129 or cama:F384_00375

7. Isopropylmalate Isomerase, EC 4.2.1.33
   3-Isopropylmalate ⇌ 2-Isopropylmaleate + H2O  (cytosol)
   Genes: sty:STY0129 or cama:F384_00375

8. (S)-2-Acetolactate methylmutase, EC 1.1.1.86, 5.4.99.3
   (2S)-2-hydroxy-2-methyl-3-oxobutanoate ⇌ 2-Oxo-3-hydroxyisovalerate  (cytosol)
   Genes: cama:F384_20515

9. (R)-2,3-Dihydroxy-3-methylbutanoate:NADP+ oxidoreductase, EC 1.1.1.86
   NADP + 2,3-Dihydroxy-isovalerate ⇌ NADPH + H+ + 2-Oxo-3-hydroxyisovalerate  (cytosol)
   Genes: cama:F384_20515

10. (R)-2-Methylmalate Hydro-Lyase, EC 4.2.1.35
   D-Citramalate ⇌ H2O + Citraconate  (cytosol)
   Genes: sty:STY0129 or cama:F384_00375

11. 2-methylmaleate hydratase
   Citraconate + H2O ⇌ D-erythro-3-Methylmalate  (cytosol)
   Genes: sty:STY0129 or cama:F384_00375

12. (2R,3S)-3-methylmalate:NAD+ oxidoreductase, EC 1.1.1.85
   NAD + D-erythro-3-Methylmalate → NADH + CO2 + 2-Oxobutyrate  (cytosol)
   Genes: cama:F384_00380

13. Acetolactate Synthase, EC 2.2.1.6
   Pyruvate + H+ + 2-Oxobutyrate ⇌ CO2 + 2-Aceto-2-hydroxybutanoate  (cytosol)
   Genes: cama:F384_20070 or cama:F384_20485 or caf:AL524_02870 or cir:C2U53_04490 or rub:GBA63_11955 or caf:AL524_22065 or msa:Mycsm_04004 or cfar:CI104_25015

14. (S)-2-Aceto-2-hydroxybutanoate:NADP+ oxidoreductase (isomerizing), EC 1.1.1.86, 5.4.99.3
   2-Aceto-2-hydroxybutanoate ⇌ (R)-3-Hydroxy-3-methyl-2-oxopentanoate  (cytosol)
   Genes: cama:F384_20515

15. (R)-2,3-Dihydroxy-3-methylpentanoate:NADP+ oxidoreductase, EC 1.1.1.86
   NADP + 2,3-Dihydroxy-3-methylvalerate ⇌ NADPH + H+ + (R)-3-Hydroxy-3-methyl-2-oxopentanoate  (cytosol)
   Genes: cama:F384_20515

16. Dihydroxy-Acid Dehydratase, EC 4.2.1.9
   2,3-Dihydroxy-3-methylvalerate → 3MOP + H2O  (cytosol)
   Genes: klw:DA718_10645 or cama:F384_20495 or cama:F384_18620

17. (2R,3S)-3-isopropylmalate:NAD+ oxidoreductase, EC 1.1.1.85
   NAD + 3-Isopropylmalate ⇌ 2-isopropyl-3-oxosuccinate + NADH + H+  (cytosol)
   Genes: cama:F384_00380

Subsystem: Valine, leucine and isoleucine biosynthesis